# glysoja_027502 targets

Organism: Glycine soja
Source: PlantRegMap
Method: promoter scan with the factor's binding motif, no further support

Genes with the motif in their promoter (1579):
glysoja_000072, glysoja_000104, glysoja_000121, glysoja_000155, glysoja_000190, glysoja_000222, glysoja_000223, glysoja_000286, glysoja_000287, glysoja_000321, glysoja_000332, glysoja_000363, glysoja_000385, glysoja_000414, glysoja_000433, glysoja_000484, glysoja_000490, glysoja_000492, glysoja_000493, glysoja_000501, glysoja_000516, glysoja_000534, glysoja_000535, glysoja_000539, glysoja_000571,
glysoja_000576, glysoja_000596, glysoja_000708, glysoja_000715, glysoja_000741, glysoja_000747, glysoja_000766, glysoja_000797, glysoja_000811, glysoja_000842, glysoja_000845, glysoja_000850, glysoja_000873, glysoja_000899, glysoja_000981, glysoja_000987, glysoja_000988, glysoja_000999, glysoja_001041, glysoja_001087, glysoja_001096, glysoja_001132, glysoja_001174, glysoja_001237, glysoja_001258,
glysoja_001259, glysoja_001272, glysoja_001381, glysoja_001450, glysoja_001462, glysoja_001494, glysoja_001525, glysoja_001555, glysoja_001567, glysoja_001603, glysoja_001638, glysoja_001645, glysoja_001706, glysoja_001745, glysoja_001802, glysoja_001858, glysoja_001867, glysoja_001963, glysoja_001972, glysoja_002034, glysoja_002041, glysoja_002066, glysoja_002134, glysoja_002168, glysoja_002169,
glysoja_002189, glysoja_002195, glysoja_002209, glysoja_002214, glysoja_002240, glysoja_002312, glysoja_002321, glysoja_002322, glysoja_002325, glysoja_002331, glysoja_002424, glysoja_002449, glysoja_002491, glysoja_002505, glysoja_002509, glysoja_002511, glysoja_002524, glysoja_002526, glysoja_002553, glysoja_002559, glysoja_002577, glysoja_002589, glysoja_002624, glysoja_002654, glysoja_002771,
glysoja_002835, glysoja_002837, glysoja_002857, glysoja_002871, glysoja_002881, glysoja_002899, glysoja_002911, glysoja_003100, glysoja_003117, glysoja_003136, glysoja_003153, glysoja_003154, glysoja_003203, glysoja_003254, glysoja_003303, glysoja_003309, glysoja_003324, glysoja_003330, glysoja_003331, glysoja_003379, glysoja_003397, glysoja_003475, glysoja_003492, glysoja_003495, glysoja_003603,
glysoja_003605, glysoja_003686, glysoja_003692, glysoja_003724, glysoja_003755, glysoja_003802, glysoja_003819, glysoja_003858, glysoja_003922, glysoja_003937, glysoja_004034, glysoja_004070, glysoja_004141, glysoja_004213, glysoja_004288, glysoja_004329, glysoja_004343, glysoja_004369, glysoja_004404, glysoja_004424, glysoja_004561, glysoja_004594, glysoja_004597, glysoja_004630, glysoja_004635,
glysoja_004641, glysoja_004701, glysoja_004757, glysoja_004794, glysoja_004828, glysoja_004837, glysoja_004891, glysoja_004946, glysoja_004992, glysoja_004996, glysoja_005004, glysoja_005016, glysoja_005019, glysoja_005022, glysoja_005078, glysoja_005080, glysoja_005085, glysoja_005091, glysoja_005125, glysoja_005128, glysoja_005170, glysoja_005180, glysoja_005214, glysoja_005225, glysoja_005229,
glysoja_005268, glysoja_005297, glysoja_005298, glysoja_005306, glysoja_005332, glysoja_005376, glysoja_005412, glysoja_005413, glysoja_005430, glysoja_005495, glysoja_005581, glysoja_005614, glysoja_005642, glysoja_005645, glysoja_005675, glysoja_005691, glysoja_005748, glysoja_005811, glysoja_005833, glysoja_005837, glysoja_005853, glysoja_005883, glysoja_005970, glysoja_006115, glysoja_006126,
glysoja_006142, glysoja_006155, glysoja_006273, glysoja_006370, glysoja_006380, glysoja_006393, glysoja_006433, glysoja_006445, glysoja_006539, glysoja_006552, glysoja_006585, glysoja_006593, glysoja_006639, glysoja_006682, glysoja_006705, glysoja_006735, glysoja_006773, glysoja_006861, glysoja_006866, glysoja_006922, glysoja_006925, glysoja_006946, glysoja_006951, glysoja_006978, glysoja_006981,
glysoja_006986, glysoja_007027, glysoja_007070, glysoja_007088, glysoja_007139, glysoja_007225, glysoja_007290, glysoja_007301, glysoja_007325, glysoja_007394, glysoja_007451, glysoja_007466, glysoja_007474, glysoja_007488, glysoja_007540, glysoja_007567, glysoja_007585, glysoja_007667, glysoja_007677, glysoja_007686, glysoja_007698, glysoja_007715, glysoja_007725, glysoja_007801, glysoja_007834,
glysoja_007841, glysoja_007851, glysoja_007869, glysoja_007879, glysoja_007902, glysoja_007904, glysoja_007946, glysoja_007949, glysoja_007982, glysoja_007989, glysoja_008018, glysoja_008024, glysoja_008073, glysoja_008087, glysoja_008131, glysoja_008146, glysoja_008190, glysoja_008202, glysoja_008215, glysoja_008229, glysoja_008280, glysoja_008404, glysoja_008408, glysoja_008442, glysoja_008464,
glysoja_008518, glysoja_008597, glysoja_008658, glysoja_008677, glysoja_008741, glysoja_008786, glysoja_008797, glysoja_008834, glysoja_008836, glysoja_008889, glysoja_008922, glysoja_008959, glysoja_009077, glysoja_009119, glysoja_009133, glysoja_009232, glysoja_009243, glysoja_009267, glysoja_009273, glysoja_009307, glysoja_009316, glysoja_009365, glysoja_009389, glysoja_009390, glysoja_009425,
glysoja_009477, glysoja_009512, glysoja_009539, glysoja_009589, glysoja_009663, glysoja_009677, glysoja_009709, glysoja_009726, glysoja_009751, glysoja_009787, glysoja_009854, glysoja_009928, glysoja_009934, glysoja_009965, glysoja_009975, glysoja_010039, glysoja_010099, glysoja_010110, glysoja_010201, glysoja_010206, glysoja_010235, glysoja_010240, glysoja_010261, glysoja_010269, glysoja_010283,
glysoja_010321, glysoja_010341, glysoja_010473, glysoja_010488, glysoja_010592, glysoja_010596, glysoja_010664, glysoja_010674, glysoja_010716, glysoja_010770, glysoja_010827, glysoja_010872, glysoja_010890, glysoja_010910, glysoja_011008, glysoja_011016, glysoja_011025, glysoja_011038, glysoja_011205, glysoja_011351, glysoja_011440, glysoja_011474, glysoja_011516, glysoja_011517, glysoja_011531,
glysoja_011550, glysoja_011582, glysoja_011593, glysoja_011608, glysoja_011630, glysoja_011684, glysoja_011702, glysoja_011726, glysoja_011781, glysoja_011805, glysoja_011883, glysoja_011966, glysoja_011999, glysoja_012023, glysoja_012132, glysoja_012165, glysoja_012198, glysoja_012219, glysoja_012227, glysoja_012249, glysoja_012271, glysoja_012284, glysoja_012329, glysoja_012334, glysoja_012356,
glysoja_012389, glysoja_012418, glysoja_012438, glysoja_012489, glysoja_012540, glysoja_012548, glysoja_012589, glysoja_012597, glysoja_012621, glysoja_012677, glysoja_012682, glysoja_012704, glysoja_012709, glysoja_012712, glysoja_012745, glysoja_012763, glysoja_012888, glysoja_012938, glysoja_012969, glysoja_012972, glysoja_013030, glysoja_013052, glysoja_013069, glysoja_013076, glysoja_013111,
glysoja_013172, glysoja_013192, glysoja_013215, glysoja_013236, glysoja_013265, glysoja_013267, glysoja_013288, glysoja_013367, glysoja_013508, glysoja_013532, glysoja_013547, glysoja_013551, glysoja_013561, glysoja_013681, glysoja_013686, glysoja_013723, glysoja_013736, glysoja_013751, glysoja_013788, glysoja_013803, glysoja_013811, glysoja_013812, glysoja_013831, glysoja_013851, glysoja_013936,
glysoja_013983, glysoja_013984, glysoja_014000, glysoja_014054, glysoja_014057, glysoja_014079, glysoja_014097, glysoja_014099, glysoja_014102, glysoja_014126, glysoja_014140, glysoja_014177, glysoja_014306, glysoja_014355, glysoja_014382, glysoja_014461, glysoja_014463, glysoja_014480, glysoja_014516, glysoja_014521, glysoja_014545, glysoja_014546, glysoja_014558, glysoja_014574, glysoja_014585,
glysoja_014613, glysoja_014633, glysoja_014635, glysoja_014712, glysoja_014756, glysoja_014757, glysoja_014815, glysoja_014865, glysoja_014867, glysoja_014893, glysoja_014919, glysoja_014932, glysoja_014933, glysoja_014982, glysoja_015032, glysoja_015042, glysoja_015055, glysoja_015135, glysoja_015149, glysoja_015171, glysoja_015210, glysoja_015273, glysoja_015286, glysoja_015342, glysoja_015360,
glysoja_015376, glysoja_015394, glysoja_015491, glysoja_015513, glysoja_015514, glysoja_015566, glysoja_015573, glysoja_015582, glysoja_015605, glysoja_015611, glysoja_015650, glysoja_015658, glysoja_015701, glysoja_015725, glysoja_015740, glysoja_015745, glysoja_015746, glysoja_015762, glysoja_015765, glysoja_015787, glysoja_015788, glysoja_015819, glysoja_015854, glysoja_015899, glysoja_015918,
glysoja_015961, glysoja_015964, glysoja_015968, glysoja_015972, glysoja_015974, glysoja_016018, glysoja_016023, glysoja_016037, glysoja_016128, glysoja_016144, glysoja_016162, glysoja_016183, glysoja_016205, glysoja_016240, glysoja_016264, glysoja_016282, glysoja_016291, glysoja_016292, glysoja_016300, glysoja_016323, glysoja_016354, glysoja_016360, glysoja_016371, glysoja_016372, glysoja_016469,
glysoja_016481, glysoja_016499, glysoja_016542, glysoja_016548, glysoja_016562, glysoja_016594, glysoja_016665, glysoja_016678, glysoja_016685, glysoja_016693, glysoja_016704, glysoja_016715, glysoja_016837, glysoja_016861, glysoja_016870, glysoja_016899, glysoja_016910, glysoja_016961, glysoja_017029, glysoja_017060, glysoja_017067, glysoja_017087, glysoja_017093, glysoja_017167, glysoja_017183,
glysoja_017187, glysoja_017326, glysoja_017398, glysoja_017468, glysoja_017470, glysoja_017524, glysoja_017540, glysoja_017593, glysoja_017610, glysoja_017654, glysoja_017656, glysoja_017664, glysoja_017671, glysoja_017675, glysoja_017677, glysoja_017685, glysoja_017708, glysoja_017753, glysoja_017779, glysoja_017781, glysoja_017795, glysoja_017833, glysoja_017867, glysoja_017942, glysoja_017955,
glysoja_017975, glysoja_018039, glysoja_018065, glysoja_018066, glysoja_018094, glysoja_018106, glysoja_018134, glysoja_018149, glysoja_018161, glysoja_018277, glysoja_018312, glysoja_018313, glysoja_018325, glysoja_018341, glysoja_018382, glysoja_018411, glysoja_018495, glysoja_018551, glysoja_018570, glysoja_018598, glysoja_018621, glysoja_018651, glysoja_018696, glysoja_018732, glysoja_018750,
glysoja_018766, glysoja_018786, glysoja_018798, glysoja_018799, glysoja_018816, glysoja_018869, glysoja_018889, glysoja_018891, glysoja_018911, glysoja_018957, glysoja_018973, glysoja_019052, glysoja_019067, glysoja_019073, glysoja_019117, glysoja_019193, glysoja_019196, glysoja_019204, glysoja_019242, glysoja_019267, glysoja_019285, glysoja_019327, glysoja_019361, glysoja_019386, glysoja_019390,
glysoja_019402, glysoja_019409, glysoja_019484, glysoja_019547, glysoja_019648, glysoja_019750, glysoja_019833, glysoja_019836, glysoja_019873, glysoja_019891, glysoja_019989, glysoja_020005, glysoja_020023, glysoja_020064, glysoja_020108, glysoja_020135, glysoja_020136, glysoja_020148, glysoja_020171, glysoja_020188, glysoja_020262, glysoja_020267, glysoja_020279, glysoja_020326, glysoja_020399,
glysoja_020404, glysoja_020408, glysoja_020421, glysoja_020426, glysoja_020586, glysoja_020599, glysoja_020618, glysoja_020622, glysoja_020767, glysoja_020804, glysoja_020816, glysoja_020949, glysoja_020959, glysoja_020965, glysoja_021009, glysoja_021029, glysoja_021077, glysoja_021098, glysoja_021116, glysoja_021141, glysoja_021160, glysoja_021250, glysoja_021281, glysoja_021296, glysoja_021399,
glysoja_021408, glysoja_021413, glysoja_021429, glysoja_021450, glysoja_021451, glysoja_021527, glysoja_021530, glysoja_021597, glysoja_021674, glysoja_021694, glysoja_021699, glysoja_021721, glysoja_021742, glysoja_021745, glysoja_021833, glysoja_021869, glysoja_021899, glysoja_021906, glysoja_021943, glysoja_021944, glysoja_021965, glysoja_021979, glysoja_021984, glysoja_022097, glysoja_022131,
glysoja_022242, glysoja_022289, glysoja_022301, glysoja_022312, glysoja_022354, glysoja_022363, glysoja_022372, glysoja_022397, glysoja_022477, glysoja_022484, glysoja_022501, glysoja_022602, glysoja_022613, glysoja_022649, glysoja_022706, glysoja_022739, glysoja_022755, glysoja_022784, glysoja_022788, glysoja_022798, glysoja_022812, glysoja_022816, glysoja_022840, glysoja_022841, glysoja_022847,
glysoja_022906, glysoja_022954, glysoja_022985, glysoja_022993, glysoja_023012, glysoja_023052, glysoja_023075, glysoja_023099, glysoja_023118, glysoja_023119, glysoja_023126, glysoja_023152, glysoja_023160, glysoja_023216, glysoja_023228, glysoja_023273, glysoja_023354, glysoja_023366, glysoja_023444, glysoja_023522, glysoja_023556, glysoja_023563, glysoja_023566, glysoja_023596, glysoja_023602,
glysoja_023633, glysoja_023644, glysoja_023658, glysoja_023676, glysoja_023753, glysoja_023757, glysoja_023776, glysoja_023828, glysoja_023852, glysoja_023899, glysoja_023907, glysoja_023926, glysoja_024090, glysoja_024101, glysoja_024107, glysoja_024117, glysoja_024120, glysoja_024121, glysoja_024122, glysoja_024147, glysoja_024184, glysoja_024246, glysoja_024280, glysoja_024304, glysoja_024325,
glysoja_024327, glysoja_024385, glysoja_024424, glysoja_024434, glysoja_024453, glysoja_024458, glysoja_024472, glysoja_024487, glysoja_024495, glysoja_024524, glysoja_024535, glysoja_024536, glysoja_024606, glysoja_024614, glysoja_024650, glysoja_024831, glysoja_024834, glysoja_024872, glysoja_024889, glysoja_024893, glysoja_024909, glysoja_025011, glysoja_025028, glysoja_025031, glysoja_025051,
glysoja_025054, glysoja_025055, glysoja_025073, glysoja_025135, glysoja_025161, glysoja_025201, glysoja_025246, glysoja_025254, glysoja_025374, glysoja_025385, glysoja_025415, glysoja_025437, glysoja_025521, glysoja_025633, glysoja_025635, glysoja_025658, glysoja_025680, glysoja_025682, glysoja_025686, glysoja_025760, glysoja_025773, glysoja_025841, glysoja_025890, glysoja_025931, glysoja_025979,
glysoja_026162, glysoja_026205, glysoja_026206, glysoja_026216, glysoja_026237, glysoja_026243, glysoja_026247, glysoja_026316, glysoja_026334, glysoja_026381, glysoja_026384, glysoja_026396, glysoja_026489, glysoja_026514, glysoja_026518, glysoja_026555, glysoja_026589, glysoja_026642, glysoja_026652, glysoja_026706, glysoja_026710, glysoja_026719, glysoja_026751, glysoja_026769, glysoja_026810,
glysoja_026833, glysoja_026839, glysoja_026841, glysoja_026850, glysoja_026880, glysoja_026881, glysoja_026889, glysoja_026910, glysoja_026997, glysoja_027063, glysoja_027105, glysoja_027138, glysoja_027204, glysoja_027216, glysoja_027301, glysoja_027332, glysoja_027346, glysoja_027347, glysoja_027363, glysoja_027430, glysoja_027469, glysoja_027532, glysoja_027569, glysoja_027576, glysoja_027681,
glysoja_027720, glysoja_027726, glysoja_027727, glysoja_027759, glysoja_027769, glysoja_027833, glysoja_027852, glysoja_027873, glysoja_027894, glysoja_027969, glysoja_027975, glysoja_027977, glysoja_027986, glysoja_028001, glysoja_028007, glysoja_028023, glysoja_028032, glysoja_028079, glysoja_028103, glysoja_028109, glysoja_028121, glysoja_028122, glysoja_028141, glysoja_028152, glysoja_028175,
glysoja_028200, glysoja_028209, glysoja_028240, glysoja_028256, glysoja_028305, glysoja_028360, glysoja_028367, glysoja_028374, glysoja_028384, glysoja_028469, glysoja_028471, glysoja_028477, glysoja_028499, glysoja_028515, glysoja_028576, glysoja_028723, glysoja_028729, glysoja_028739, glysoja_028815, glysoja_028823, glysoja_028832, glysoja_028840, glysoja_028841, glysoja_028861, glysoja_028862,
glysoja_028875, glysoja_029025, glysoja_029039, glysoja_029048, glysoja_029052, glysoja_029101, glysoja_029186, glysoja_029215, glysoja_029236, glysoja_029258, glysoja_029283, glysoja_029308, glysoja_029323, glysoja_029403, glysoja_029496, glysoja_029504, glysoja_029509, glysoja_029530, glysoja_029611, glysoja_029654, glysoja_029752, glysoja_029804, glysoja_029810, glysoja_029815, glysoja_029840,
glysoja_030021, glysoja_030029, glysoja_030054, glysoja_030063, glysoja_030088, glysoja_030094, glysoja_030173, glysoja_030291, glysoja_030314, glysoja_030349, glysoja_030368, glysoja_030378, glysoja_030402, glysoja_030404, glysoja_030486, glysoja_030540, glysoja_030613, glysoja_030638, glysoja_030651, glysoja_030660, glysoja_030679, glysoja_030680, glysoja_030682, glysoja_030726, glysoja_030744,
glysoja_030867, glysoja_030886, glysoja_030900, glysoja_030933, glysoja_030959, glysoja_031027, glysoja_031040, glysoja_031049, glysoja_031130, glysoja_031146, glysoja_031183, glysoja_031215, glysoja_031241, glysoja_031251, glysoja_031258, glysoja_031299, glysoja_031318, glysoja_031433, glysoja_031436, glysoja_031501, glysoja_031544, glysoja_031605, glysoja_031612, glysoja_031623, glysoja_031624,
glysoja_031633, glysoja_031649, glysoja_031703, glysoja_031723, glysoja_031746, glysoja_031755, glysoja_031764, glysoja_031775, glysoja_031802, glysoja_031834, glysoja_031862, glysoja_031882, glysoja_031943, glysoja_031948, glysoja_032054, glysoja_032055, glysoja_032068, glysoja_032101, glysoja_032159, glysoja_032160, glysoja_032174, glysoja_032179, glysoja_032276, glysoja_032291, glysoja_032305,
glysoja_032334, glysoja_032424, glysoja_032429, glysoja_032543, glysoja_032563, glysoja_032622, glysoja_032703, glysoja_032711, glysoja_032712, glysoja_032832, glysoja_032840, glysoja_032918, glysoja_032954, glysoja_033008, glysoja_033054, glysoja_033166, glysoja_033190, glysoja_033228, glysoja_033257, glysoja_033267, glysoja_033315, glysoja_033358, glysoja_033359, glysoja_033414, glysoja_033420,
glysoja_033433, glysoja_033492, glysoja_033499, glysoja_033518, glysoja_033541, glysoja_033593, glysoja_033615, glysoja_033617, glysoja_033638, glysoja_033642, glysoja_033645, glysoja_033646, glysoja_033647, glysoja_033665, glysoja_033680, glysoja_033709, glysoja_033710, glysoja_033748, glysoja_033760, glysoja_033805, glysoja_033898, glysoja_034024, glysoja_034042, glysoja_034047, glysoja_034067,
glysoja_034080, glysoja_034118, glysoja_034122, glysoja_034123, glysoja_034133, glysoja_034234, glysoja_034241, glysoja_034264, glysoja_034268, glysoja_034317, glysoja_034324, glysoja_034343, glysoja_034374, glysoja_034390, glysoja_034395, glysoja_034457, glysoja_034463, glysoja_034500, glysoja_034525, glysoja_034532, glysoja_034563, glysoja_034601, glysoja_034719, glysoja_034784, glysoja_034830,
glysoja_034838, glysoja_034846, glysoja_034880, glysoja_034885, glysoja_034897, glysoja_034898, glysoja_034941, glysoja_034960, glysoja_035020, glysoja_035127, glysoja_035187, glysoja_035192, glysoja_035252, glysoja_035292, glysoja_035432, glysoja_035443, glysoja_035472, glysoja_035507, glysoja_035514, glysoja_035526, glysoja_035556, glysoja_035577, glysoja_035603, glysoja_035647, glysoja_035832,
glysoja_035879, glysoja_035915, glysoja_035998, glysoja_036175, glysoja_036211, glysoja_036213, glysoja_036298, glysoja_036328, glysoja_036339, glysoja_036354, glysoja_036414, glysoja_036446, glysoja_036465, glysoja_036546, glysoja_036580, glysoja_036595, glysoja_036620, glysoja_036644, glysoja_036649, glysoja_036833, glysoja_036866, glysoja_036867, glysoja_036874, glysoja_036901, glysoja_036911,
glysoja_036922, glysoja_036930, glysoja_037036, glysoja_037137, glysoja_037154, glysoja_037171, glysoja_037180, glysoja_037206, glysoja_037226, glysoja_037292, glysoja_037296, glysoja_037387, glysoja_037397, glysoja_037402, glysoja_037411, glysoja_037415, glysoja_037424, glysoja_037435, glysoja_037499, glysoja_037507, glysoja_037520, glysoja_037521, glysoja_037524, glysoja_037526, glysoja_037532,
glysoja_037563, glysoja_037627, glysoja_037635, glysoja_037689, glysoja_037786, glysoja_037799, glysoja_037838, glysoja_037839, glysoja_037899, glysoja_037955, glysoja_038010, glysoja_038070, glysoja_038097, glysoja_038147, glysoja_038152, glysoja_038171, glysoja_038245, glysoja_038328, glysoja_038366, glysoja_038387, glysoja_038394, glysoja_038396, glysoja_038405, glysoja_038459, glysoja_038496,
glysoja_038503, glysoja_038504, glysoja_038514, glysoja_038515, glysoja_038526, glysoja_038562, glysoja_038635, glysoja_038650, glysoja_038654, glysoja_038655, glysoja_038680, glysoja_038760, glysoja_038762, glysoja_038773, glysoja_038806, glysoja_038820, glysoja_038870, glysoja_038904, glysoja_038938, glysoja_038941, glysoja_038946, glysoja_038956, glysoja_038960, glysoja_038961, glysoja_039033,
glysoja_039042, glysoja_039144, glysoja_039195, glysoja_039225, glysoja_039227, glysoja_039229, glysoja_039376, glysoja_039451, glysoja_039604, glysoja_039608, glysoja_039641, glysoja_039651, glysoja_039684, glysoja_039754, glysoja_039788, glysoja_039815, glysoja_039935, glysoja_039961, glysoja_039963, glysoja_039973, glysoja_039984, glysoja_039988, glysoja_039997, glysoja_040007, glysoja_040013,
glysoja_040076, glysoja_040078, glysoja_040080, glysoja_040152, glysoja_040180, glysoja_040224, glysoja_040225, glysoja_040228, glysoja_040233, glysoja_040248, glysoja_040253, glysoja_040290, glysoja_040305, glysoja_040329, glysoja_040364, glysoja_040385, glysoja_040408, glysoja_040410, glysoja_040430, glysoja_040434, glysoja_040505, glysoja_040509, glysoja_040552, glysoja_040599, glysoja_040661,
glysoja_040669, glysoja_040770, glysoja_040810, glysoja_040811, glysoja_040822, glysoja_040840, glysoja_040845, glysoja_040879, glysoja_040886, glysoja_040907, glysoja_040943, glysoja_040946, glysoja_040972, glysoja_041058, glysoja_041104, glysoja_041126, glysoja_041138, glysoja_041145, glysoja_041165, glysoja_041173, glysoja_041279, glysoja_041349, glysoja_041459, glysoja_041526, glysoja_041543,
glysoja_041624, glysoja_041625, glysoja_041636, glysoja_041680, glysoja_041691, glysoja_041747, glysoja_041779, glysoja_041839, glysoja_041884, glysoja_041885, glysoja_041939, glysoja_042035, glysoja_042067, glysoja_042110, glysoja_042129, glysoja_042159, glysoja_042227, glysoja_042232, glysoja_042255, glysoja_042265, glysoja_042271, glysoja_042274, glysoja_042311, glysoja_042365, glysoja_042487,
glysoja_042509, glysoja_042540, glysoja_042628, glysoja_042636, glysoja_042649, glysoja_042704, glysoja_042729, glysoja_042737, glysoja_042752, glysoja_042763, glysoja_042782, glysoja_042795, glysoja_042801, glysoja_042805, glysoja_042808, glysoja_042834, glysoja_042841, glysoja_042884, glysoja_042886, glysoja_042992, glysoja_043030, glysoja_043049, glysoja_043060, glysoja_043072, glysoja_043137,
glysoja_043173, glysoja_043347, glysoja_043373, glysoja_043554, glysoja_043580, glysoja_043590, glysoja_043597, glysoja_043628, glysoja_043631, glysoja_043692, glysoja_043709, glysoja_043744, glysoja_043778, glysoja_043780, glysoja_043781, glysoja_043803, glysoja_043858, glysoja_043941, glysoja_043948, glysoja_043965, glysoja_044004, glysoja_044048, glysoja_044106, glysoja_044132, glysoja_044187,
glysoja_044243, glysoja_044296, glysoja_044299, glysoja_044358, glysoja_044393, glysoja_044395, glysoja_044403, glysoja_044419, glysoja_044462, glysoja_044472, glysoja_044513, glysoja_044571, glysoja_044580, glysoja_044594, glysoja_044651, glysoja_044685, glysoja_044729, glysoja_044754, glysoja_044820, glysoja_044843, glysoja_044849, glysoja_044863, glysoja_044914, glysoja_044955, glysoja_044962,
glysoja_045028, glysoja_045030, glysoja_045112, glysoja_045116, glysoja_045142, glysoja_045214, glysoja_045273, glysoja_045277, glysoja_045388, glysoja_045416, glysoja_045499, glysoja_045502, glysoja_045577, glysoja_045592, glysoja_045664, glysoja_045685, glysoja_045729, glysoja_045731, glysoja_045742, glysoja_045764, glysoja_045768, glysoja_045782, glysoja_045806, glysoja_045864, glysoja_045871,
glysoja_045945, glysoja_045952, glysoja_045991, glysoja_046052, glysoja_046069, glysoja_046071, glysoja_046151, glysoja_046163, glysoja_046262, glysoja_046266, glysoja_046268, glysoja_046292, glysoja_046355, glysoja_046373, glysoja_046410, glysoja_046447, glysoja_046471, glysoja_046524, glysoja_046585, glysoja_046588, glysoja_046656, glysoja_046708, glysoja_046714, glysoja_046722, glysoja_046725,
glysoja_046770, glysoja_046796, glysoja_046832, glysoja_046901, glysoja_046918, glysoja_046963, glysoja_046974, glysoja_046993, glysoja_047000, glysoja_047030, glysoja_047061, glysoja_047093, glysoja_047094, glysoja_047109, glysoja_047121, glysoja_047126, glysoja_047152, glysoja_047170, glysoja_047203, glysoja_047210, glysoja_047231, glysoja_047239, glysoja_047255, glysoja_047265, glysoja_047284,
glysoja_047298, glysoja_047354, glysoja_047372, glysoja_047374, glysoja_047375, glysoja_047392, glysoja_047394, glysoja_047414, glysoja_047429, glysoja_047440, glysoja_047453, glysoja_047496, glysoja_047497, glysoja_047501, glysoja_047549, glysoja_047608, glysoja_047640, glysoja_047663, glysoja_047795, glysoja_047802, glysoja_047809, glysoja_047875, glysoja_047883, glysoja_047918, glysoja_047953,
glysoja_047955, glysoja_047975, glysoja_047984, glysoja_047997, glysoja_048101, glysoja_048132, glysoja_048179, glysoja_048211, glysoja_048249, glysoja_048268, glysoja_048274, glysoja_048295, glysoja_048312, glysoja_048332, glysoja_048360, glysoja_048369, glysoja_048409, glysoja_048414, glysoja_048463, glysoja_048501, glysoja_048527, glysoja_048532, glysoja_048550, glysoja_048579, glysoja_048599,
glysoja_048601, glysoja_048618, glysoja_048626, glysoja_048629, glysoja_048678, glysoja_048701, glysoja_048716, glysoja_048751, glysoja_048760, glysoja_048884, glysoja_048890, glysoja_048893, glysoja_049005, glysoja_049019, glysoja_049030, glysoja_049125, glysoja_049215, glysoja_049278, glysoja_049322, glysoja_049356, glysoja_049391, glysoja_049421, glysoja_049492, glysoja_049542, glysoja_049550,
glysoja_049561, glysoja_049566, glysoja_049568, glysoja_049608, glysoja_049693, glysoja_049711, glysoja_049722, glysoja_049734, glysoja_049752, glysoja_049760, glysoja_049765, glysoja_049772, glysoja_049774, glysoja_049776, glysoja_049849, glysoja_049866, glysoja_049883, glysoja_049905, glysoja_049965, glysoja_049999, glysoja_050010, glysoja_050018, glysoja_050053, glysoja_050098, glysoja_050153,
glysoja_050235, glysoja_050261, glysoja_050282, glysoja_050296
